# RNA processing > RNA 3'-end processing > mRNA polyadenylation > Cleavage and Polyadenylation Specificity Factor (CPSF) complex > ubiquitin ligase component PQT3/MPE1

Organism: Utricularia gibba
Source: MapMan bin assignment (PLAZA 5.0)

Genes assigned to this bin (1):
- unitig_8.g3015

Identifier: 16.3.1.2.8
Parent bin: RNA processing > RNA 3'-end processing > mRNA polyadenylation > Cleavage and Polyadenylation Specificity Factor (CPSF) complex
